One subsystem of EMBL GEMs Erwinia gerundensis, a genome-scale metabolic model of Erwinia gerundensis: 8 reactions and 13 genes.
The model file names no subsystems; reactions are grouped by the subsystem or pathway that their identifiers have in BiGG, VMH, KEGG or MetaCyc, so a group may be only a fragment of its pathway.

1. Alanine racemase, EC 5.1.1.1
   L-Alanine ⇌ D-Alanine  (cytosol)
   Genes: WP_067431157.1

2. D-Amino acid dehydrogenase, EC 1.4.99.1
   D-Alanine + FAD + H2O → FADH2 + Ammonium + Pyruvate  (cytosol)
   Genes: J9874_RS06915 [WP_067431160_1]

3. L-alanine transaminase, EC 2.6.1.2
   2-Oxoglutarate + L-Alanine ⇌ L-Glutamate + Pyruvate  (cytosol)
   Genes: J9874_RS04710 [WP_067432441_1] or WP_067432651.1 or WP_067434396.1

4. Aspartate transaminase, EC 2.6.1.1
   2-Oxoglutarate + L-Aspartate ⇌ L-Glutamate + Oxaloacetate  (cytosol)
   Genes: WP_067428207.1 or WP_067429261.1 or WP_067432535.1 or WP_067433701.1 or WP_067434396.1

5. L-asparaginase, EC 3.5.1.38
   L-Asparagine + H2O → L-Aspartate + Ammonium  (periplasm)
   Genes: ansA [WP_067431114_1]

6. L-asparaginase, EC 3.5.1.38
   L-Asparagine + H2O → L-Aspartate + Ammonium  (cytosol)
   Genes: WP_067429056.1 or ansA [WP_067431114_1]

7. Asparagine synthase (glutamine-hydrolysing), EC 6.3.5.4
   L-Aspartate + ATP + L-Glutamine + H2O → AMP + L-Asparagine + L-Glutamate + H+ + Diphosphate  (cytosol)
   Genes: WP_067428683.1

8. L-aspartase, EC 4.3.1.1
   L-Aspartate → Fumarate + Ammonium  (cytosol)
   Genes: aspA [WP_067434054_1]

Genes: WP_067431157.1, J9874_RS04710, WP_067432651.1, WP_067434396.1, WP_067429056.1, ansA, WP_067428683.1, aspA, WP_067428207.1, WP_067429261.1, WP_067432535.1, WP_067433701.1, J9874_RS06915

Subsystem: Alanine and Aspartate Metabolism